Aromatic Compounds Degradation, B Ketoadipate pathway in Legionella longbeachae NSW150
Subsystem of EMBL GEMs Legionella longbeachae NSW150, a genome-scale metabolic model of Legionella longbeachae NSW150. It holds 4 reactions and 1 gene.
The model file names no subsystems; reactions are grouped by the subsystem or pathway that their identifiers have in BiGG, VMH, KEGG or MetaCyc, so a group may be only a fragment of its pathway.

1. 3-oxoadipate enol-lactone hydrolase (OXOAEL), EC 3.1.1.24
   H2O + 5-Oxo-4,5-dihydrofuran-2-acetate => H+ + 3-Oxoadipate  (cytosol)
   Genes: LLO_RS12280 [WP_003635929_1]

2. 3-oxoadipate CoA-transferase (3OADPCOAT), EC 2.8.3.6
   Succinyl-CoA + 3-Oxoadipate => 3-Oxoadipyl-CoA + Succinate  (cytosol)

3. Protocatechuate 3 4 dioxygenase (PCADYOX), EC 1.13.11.3
   O2 + 3,4-Dihydroxybenzoate => 2 H+ + Cis,cis-Butadiene-1,2,4-tricarboxylate  (cytosol)

4. MUCCY kt (MUCCY_kt), EC 5.5.1.2
   H+ + Cis,cis-Butadiene-1,2,4-tricarboxylate => 4-Carboxymuconolactone  (cytosol)